phaeogem Chordaria linearis, a genome-scale metabolic model of Chordaria linearis: subsystems with one or two reactions (part 8 of 10)

- UDP-α-D-galactose + α-D-GalNAc-(1→3)-α-D-GalNAc-PP-Und → β-D-Gal-(1→3)-α-D-GalNAc-(1→3)-α-D-GalNAc-PP-Und + UDP + H+ in the cytosol. RXN-14561, encoded by (C_linearis_contig30_8073_1 and C_linearis_contig29_7465_1 and C_linearis_contig30_8086_1 and C_linearis_contig30_8085_1 and C_linearis_contig8_15622_1) or (C_linearis_contig8_15622_1) or (C_linearis_contig45_10904_1) or (C_linearis_contig29_7465_1 and C_linearis_contig30_8086_1 and C_linearis_contig30_8085_1 and C_linearis_contig30_8073_1) or (C_linearis_contig30_8086_1) or (C_linearis_contig11_1311_1) or (C_linearis_contig30_8085_1).
Subsystem: Escherichia coli serotype O:127 O antigen biosynthesis

- UDP-α-D-galactose + α-D-GalNAc-(1→3)-α-D-GalNAc-PP-Und → β-D-Gal-(1→3)-α-D-GalNAc-(1→3)-α-D-GalNAc-PP-Und + UDP + H+ in the cytosol. RXN-14561, encoded by (C_linearis_contig30_8073_1 and C_linearis_contig29_7465_1 and C_linearis_contig30_8086_1 and C_linearis_contig30_8085_1 and C_linearis_contig8_15622_1) or (C_linearis_contig8_15622_1) or (C_linearis_contig45_10904_1) or (C_linearis_contig29_7465_1 and C_linearis_contig30_8086_1 and C_linearis_contig30_8085_1 and C_linearis_contig30_8073_1) or (C_linearis_contig30_8086_1) or (C_linearis_contig11_1311_1) or (C_linearis_contig30_8085_1).
Subsystem: Escherichia coli serotype O:86 O antigen biosynthesis

- L-threonine + hydrogencarbonate + ATP ⇌ (L-threonylcarbamoyl)adenylate + H2O + diphosphate in the cytosol. ATP:L-threonyl,bicarbonate adenylyltransferase, encoded by C_linearis_contig21_5464_1.
- (L-threonylcarbamoyl)adenylate + an adenine37 in tRNA → an N6-L-threonylcarbamoyladenine37 in tRNA + AMP + H+ in the cytosol. RXN-14570, encoded by (C_linearis_contig3_7584_1) or (C_linearis_contig13_2283_1) or (C_linearis_contig6_13019_1) or (C_linearis_contig31_8281_1).
Subsystem: N6-L-threonylcarbamoyladenosine37-modified tRNA biosynthesis

- D-glucopyranuronate ⇌ aldehydo-D-glucuronate in the cytosol. RXN-14693, no gene assigned.
Subsystem: beta-D-glucuronide and D-glucuronate degradation

- (3E,5Z)-tetradeca-3,5-dienoyl-CoA ⇌ (2E,4E)-tetradeca-2,4-dienoyl-CoA in the cytosol. delta(3,5)-delta(2,4)-dienoyl-CoA isomerase, encoded by (C_linearis_contig25_6276_1) or (C_linearis_contig26_6561_1).
Subsystem: oleate beta-oxidation (reductase-dependent, yeast)

- D-galactopyranuronate ⇌ aldehydo-D-galacturonate in the cytosol. RXN-14753, no gene assigned.
- UDP-α-D-glucuronate ⇌ UDP-α-D-galacturonate in the cytosol. UDPglucuronate 4-epimerase, encoded by C_linearis_contig30_8100_1.
Subsystem: L-ascorbate biosynthesis V (euglena, D-galacturonate pathway)

- D-galactopyranuronate ⇌ aldehydo-D-galacturonate in the cytosol. RXN-14753, no gene assigned.
Subsystem: UDP-alpha-D-galacturonate biosynthesis II (from D-galacturonate)

- D-galactopyranuronate ⇌ aldehydo-D-galacturonate in the cytosol. RXN-14753, no gene assigned.
Subsystem: D-galacturonate degradation IV

- keto-D-fructose 6-phosphate ⇌ β-D-fructofuranose 6-phosphate in the cytosol. RXN-14812, no gene assigned.
Subsystem: lincomycin A biosynthesis

- L-proline + an electron-transfer quinone → an electron-transfer quinol + H+ + (S)-1-pyrroline-5-carboxylate in the cytosol. RXN-14903, encoded by C_linearis_contig165_3822_1 and C_linearis_contig39_9725_1.
Subsystem: (5R)-carbapenem carboxylate biosynthesis

- oleoyl-CoA + 1-oleoyl-sn-glycerol 3-phosphate → bisoleoyl phosphatidate + coenzyme A in the cytosol. RXN-15043, encoded by (C_linearis_contig3_7631_1) or (C_linearis_contig50_11778_1) or (C_linearis_contig35_8922_1) or (C_linearis_contig1_185_1 and C_linearis_contig1_187_1) or (C_linearis_contig46_11003_1) or (C_linearis_contig2_4877_1) or (C_linearis_contig96_17050_1) or (C_linearis_contig86_16219_1) or (C_linearis_contig29_7404_1) or (C_linearis_contig59_12893_1) or (C_linearis_contig51_11994_1) or (C_linearis_contig86_16223_1) or (C_linearis_contig1_187_1) or (C_linearis_contig1_185_1) or (C_linearis_contig61_13365_1) or (C_linearis_contig28_7033_1).
- bisoleoyl phosphatidate + H2O → 1-oleoyl-sn-glycerol 3-phosphate + oleate + H+ in the cytosol. phospholipase A2, encoded by (C_linearis_contig86_16223_1) or (C_linearis_contig3_7506_1) or (C_linearis_contig72_14881_1) or (C_linearis_contig23_5829_1) or (C_linearis_contig25_6386_1) or (C_linearis_contig15_3261_1) or (C_linearis_contig1_185_1) or (C_linearis_contig122_2092_1) or (C_linearis_contig76_15159_1) or (C_linearis_contig3_7728_1) or (C_linearis_contig46_11003_1) or (C_linearis_contig32_8505_1) or (C_linearis_contig95_16971_1) or (C_linearis_contig12_1828_1 and C_linearis_contig12_1827_1) or (C_linearis_contig1_185_1 and C_linearis_contig1_187_1) or (C_linearis_contig102_770_1).
Subsystem: phospholipid remodeling (phosphatidate, yeast)

- palmitoyl-CoA + 2 a ferrocytochrome b5 + dioxygen + 2 H+ → (11Z)-hexadecenoyl-CoA + 2 a ferricytochrome b5 + 2 H2O in the cytosol. palmitoyl-CoA Z11-desaturase, encoded by C_linearis_contig10_650_1.
Subsystem: bombykol biosynthesis

- (2Z)-2-aminobut-2-enoate → 2-iminobutanoate in the cytosol. RXN-15121, no gene assigned.
- 2-iminobutanoate + H2O + H+ → 2-oxobutanoate + ammonium in the cytosol. RXN-15123, encoded by C_linearis_contig58_12795_1.
Subsystem: L-methionine degradation II

- (2Z)-2-aminobut-2-enoate → 2-iminobutanoate in the cytosol. RXN-15121, no gene assigned.
- 2-iminobutanoate + H2O + H+ → 2-oxobutanoate + ammonium in the cytosol. RXN-15123, encoded by C_linearis_contig58_12795_1.
Subsystem: hypoglycin biosynthesis

- 2-aminoprop-2-enoate → 2-iminopropanoate in the cytosol. RXN-15124, no gene assigned.
- 2-iminopropanoate + H2O → pyruvate + ammonium in the cytosol. RXN-15127, encoded by C_linearis_contig58_12795_1.
Subsystem: L-cysteine degradation II

- 2-aminoprop-2-enoate → 2-iminopropanoate in the cytosol. RXN-15124, no gene assigned.
- 2-iminopropanoate + H2O → pyruvate + ammonium in the cytosol. RXN-15127, encoded by C_linearis_contig58_12795_1.
Subsystem: L-tryptophan degradation II (via pyruvate)

- 2-aminoprop-2-enoate → 2-iminopropanoate in the cytosol. RXN-15124, no gene assigned.
- 2-iminopropanoate + H2O → pyruvate + ammonium in the cytosol. RXN-15127, encoded by C_linearis_contig58_12795_1.
Subsystem: felinine and 3-methyl-3-sulfanylbutan-1-ol biosynthesis

- 2-aminoprop-2-enoate → 2-iminopropanoate in the cytosol. RXN-15124, no gene assigned.
- 2-iminopropanoate + H2O → pyruvate + ammonium in the cytosol. RXN-15127, encoded by C_linearis_contig58_12795_1.
Subsystem: D-serine degradation

- 2-aminoprop-2-enoate → 2-iminopropanoate in the cytosol. RXN-15124, no gene assigned.
- 2-iminopropanoate + H2O → pyruvate + ammonium in the cytosol. RXN-15127, encoded by C_linearis_contig58_12795_1.
Subsystem: L-serine degradation

- lanosteryl oleate + H2O → lanosterol + oleate + H+ in the cytosol. lanosterol esterase, encoded by (C_linearis_contig82_16010_1) or (C_linearis_contig86_16223_1).
- ergosteryl oleate + H2O → ergosterol + oleate + H+ in the cytosol. ergosterol esterase, encoded by (C_linearis_contig86_16223_1) or (C_linearis_contig82_16010_1).
Subsystem: sterol:steryl ester interconversion (yeast)

- UDP-N-acetyl-α-D-glucosamine + a [protein]-(L-serine/L-threonine) → UDP + a [protein] N-acetyl-β-D-glucosaminy-(L-serine/L-threonine) + H+ in the cytosol. RXN-15205, encoded by (C_linearis_contig1_53_1) or (C_linearis_contig24_6242_1) or (C_linearis_contig128_2169_1) or (C_linearis_contig88_16369_1) or (C_linearis_contig88_16368_1) or (C_linearis_contig31_8315_1) or (C_linearis_contig28_7065_1) or (C_linearis_contig27_6966_1) or (C_linearis_contig3_7934_1) or (C_linearis_contig30_8088_1) or (C_linearis_contig119_1795_1) or (C_linearis_contig11_1329_1) or (C_linearis_contig30_8087_1) or (C_linearis_contig40_10190_1) or (C_linearis_contig21_5354_1).
Subsystem: protein O-[N-acetyl]-glucosylation

- a sphingosine ceramide + a phosphatidylcholine → an N-acyl-sphingosylphosphorylcholine + a 1,2-diacyl-sn-glycerol in the cytosol. ceramide:phosphatidylcholine cholinephosphotransferase, encoded by C_linearis_contig53_12302_1.
- an N-acyl-sphingosylphosphorylcholine + H2O → a sphingosine ceramide + phosphocholine + H+ in the cytosol. Sphingomyelin cholinephosphohydrolase, encoded by (C_linearis_contig26_6542_1) or (C_linearis_contig74_14992_1).
Subsystem: sphingomyelin metabolism

- a sphingosine ceramide + a phosphatidylcholine → an N-acyl-sphingosylphosphorylcholine + a 1,2-diacyl-sn-glycerol in the cytosol. ceramide:phosphatidylcholine cholinephosphotransferase, encoded by C_linearis_contig53_12302_1.
- an N-acyl-sphingosylphosphorylcholine + H2O → a sphingosine ceramide + phosphocholine + H+ in the cytosol. Sphingomyelin cholinephosphohydrolase, encoded by (C_linearis_contig26_6542_1) or (C_linearis_contig74_14992_1).
Subsystem: sphingolipid biosynthesis (mammals)

- 3-benzyl-3,6 -bis(cysteinylglycine)- 6-(hydroxymethyl)-diketopiperazine + 2 H2O → 3-benzyl-3,6 -bis(cysteinyl)- 6-(hydroxymethyl)-diketopiperazine + 2 glycine in the cytosol. RXN-15682, encoded by C_linearis_contig20_5134_1.
- 3-benzyl-3,6 -dithio-6-(hydroxymethyl)-diketopiperazine + dioxygen → 3-benzyl-3,6 -disulfide-6-(hydroxymethyl)-diketopiperazine + hydrogen peroxide in the cytosol. FAD-dependent 3-benzyl-3,6 -dithio-6-(hydroxymethyl)-diketopiperazine dithiol oxidase, encoded by (C_linearis_contig18_4369_1) or (C_linearis_contig6_13023_1) or (C_linearis_contig16_3683_1) or (C_linearis_contig2_4820_1) or (C_linearis_contig4_9896_1) or (C_linearis_contig53_12181_1) or (C_linearis_contig2_4843_1) or (C_linearis_contig16_3681_1) or (C_linearis_contig16_3681_1 and C_linearis_contig16_3682_1).
Subsystem: gliotoxin biosynthesis

- a menaquinone + sn-glycerol 3-phosphate → a menaquinol + glycerone phosphate in the cytosol. RXN-15740, encoded by (C_linearis_contig23_5810_1) or (C_linearis_contig30_8113_1) or (C_linearis_contig2_4745_1) or (C_linearis_contig2_4754_1 and C_linearis_contig2_4755_1).
Subsystem: nitrate reduction IX (dissimilatory)

- a menaquinone + sn-glycerol 3-phosphate → a menaquinol + glycerone phosphate in the cytosol. RXN-15740, encoded by (C_linearis_contig23_5810_1) or (C_linearis_contig30_8113_1) or (C_linearis_contig2_4745_1) or (C_linearis_contig2_4754_1 and C_linearis_contig2_4755_1).
Subsystem: glycerol-3-phosphate to hydrogen peroxide electron transport

- nitrite + a reduced cytochrome c551 + 2 H+ ⇌ an oxidized cytochrome c551 + nitric oxide + H2O in the extracellular. nitrite reductase (NO-forming), encoded by (C_linearis_contig27_6828_1) or (C_linearis_contig5_11443_1) or (C_linearis_contig27_6829_1).
Subsystem: nitrate reduction I (denitrification)

- a linear malto-oligosaccharide + H2O → β-maltose in the cytosol. RXN-15909, encoded by (C_linearis_contig28_7196_1) or (C_linearis_contig4_9756_1).
- maltose + H2O → 2 D-glucopyranose in the cytosol. alpha-D-Glucoside glucohydrolase, encoded by (C_linearis_contig48_11192_1) or (C_linearis_contig143_3006_1) or (C_linearis_contig60_13275_1).
Subsystem: starch degradation I

- (3Z)-phycoerythrobilin → (3E)-phycoerythrobilin in the cytosol. RXN-15985, no gene assigned.
- protoheme + 3 dioxygen + 6 a reduced ferredoxin [iron-sulfur] cluster + 8 H+ → (Z,Z)-biliverdin-IX α + Fe2+ + carbon monoxide + 6 an oxidized ferredoxin [iron-sulfur] cluster + 3 H2O in the cytosol. RXN-17523, encoded by C_linearis_contig30_8065_1.
Subsystem: phycoerythrobilin biosynthesis II

- 1-[18-hydroxyoeoyl]-2-[18-hydroxy-lioleoyl]-sn-glycerol 3-phosphate + H2O → 1-[18-hydroxyoeoyl]-2-[18-hydroxy-linoleoyl]-sn-glycerol + phosphate in the cytosol. RXN-16121, encoded by (C_linearis_contig44_10845_1) or (C_linearis_contig11_1277_1) or (C_linearis_contig48_11243_1) or (C_linearis_contig15_3226_1) or (C_linearis_contig109_1109_1) or (C_linearis_contig5_11480_1) or (C_linearis_contig65_13820_1).
Subsystem: stigma estolide biosynthesis

- S-sulfinatoglutathione + H2O → sulfite + H+ + glutathione in the cytosol. RXN-16574, no gene assigned.
Subsystem: sulfur oxidation I (aerobic)

- S-sulfinatoglutathione + H2O → sulfite + H+ + glutathione in the cytosol. RXN-16574, no gene assigned.
Subsystem: sulfide oxidation III (to sulfite)

- ω-saturated C55 dolichol phosphate + GDP-α-D-mannose → β-D-mannosyl-(C55 ω-saturated dolichyl phosphate) + GDP in the cytosol. dolichyl-phosphate beta-D-mannosyltransferase, encoded by (C_linearis_contig27_6942_1) or (C_linearis_contig8_15734_1).
Subsystem: protein N-glycosylation (Haloferax volcanii)

- an L-cysteinyl-[tRNACys] + H2O → L-cysteine + a tRNACys + H+ in the cytosol. RXN-16637, encoded by (C_linearis_contig31_8367_1) or (C_linearis_contig1_213_1) or (C_linearis_contig32_8494_1) or (C_linearis_contig1_224_1) or (C_linearis_contig28_7002_1) or (C_linearis_contig32_8558_1).
Subsystem: L-cysteine biosynthesis II (tRNA-dependent)

- a [3-mercaptopyruvate sulfurtransferase]-S-sulfanyl-L-cysteine + a 5-taurinomethyluridine in tRNA + ATP + a reduced two electron carrier → a 5-taurinomethyl-2-thiouridine in tRNA + a [3-mercaptopyruvate sulfurtransferase]-L-cysteine + AMP + diphosphate + an oxidized electron carrier + H+ in the cytosol. RXN-16821, encoded by (C_linearis_contig14_2856_1) or (C_linearis_contig61_13365_1).
Subsystem: tRNA-uridine 2-thiolation (mammalian mitochondria)

- geranyl diphosphate + H2O → geranyl monophosphate + phosphate + H+ in the cytosol. RXN-17104, encoded by C_linearis_contig103_834_1.
Subsystem: geraniol biosynthesis (cytosol)

- epoxypheophorbide a + H2O → red chlorophyll catabolite in the cytosol. RXN-17253, no gene assigned.
Subsystem: chlorophyll a degradation I

- epoxypheophorbide a + H2O → red chlorophyll catabolite in the cytosol. RXN-17253, no gene assigned.
Subsystem: chlorophyll a degradation II

- bacteriochlorophyllide b + geranylgeranyl diphosphate + H+ → geranylgeranyl bacteriochlorophyllide b + diphosphate in the cytosol. RXN-17480, encoded by C_linearis_contig8_15487_1.
Subsystem: bacteriochlorophyll b biosynthesis

- protoheme + 3 dioxygen + 6 a reduced ferredoxin [iron-sulfur] cluster + 8 H+ → (Z,Z)-biliverdin-IX α + Fe2+ + carbon monoxide + 6 an oxidized ferredoxin [iron-sulfur] cluster + 3 H2O in the cytosol. RXN-17523, encoded by C_linearis_contig30_8065_1.
Subsystem: heme degradation II

- protoheme + 3 dioxygen + 6 a reduced ferredoxin [iron-sulfur] cluster + 8 H+ → (Z,Z)-biliverdin-IX α + Fe2+ + carbon monoxide + 6 an oxidized ferredoxin [iron-sulfur] cluster + 3 H2O in the cytosol. RXN-17523, encoded by C_linearis_contig30_8065_1.
Subsystem: phycocyanobilin biosynthesis

- protoheme + 3 dioxygen + 6 a reduced ferredoxin [iron-sulfur] cluster + 8 H+ → (Z,Z)-biliverdin-IX α + Fe2+ + carbon monoxide + 6 an oxidized ferredoxin [iron-sulfur] cluster + 3 H2O in the cytosol. RXN-17523, encoded by C_linearis_contig30_8065_1.
Subsystem: phycoviolobilin biosynthesis

- 1,1-dihydroxypropan-2-one → methylglyoxal + H2O in the cytosol. RXN-17626, no gene assigned.
Subsystem: acetone degradation I (to methylglyoxal)

- a 1-(1-alkenyl)-sn-glycero-3-phosphocholine + H2O → a 1-alk-1-enyl-sn-glycerol + phosphocholine + H+ in the cytosol. RXN-17737, encoded by C_linearis_contig26_6542_1.
- a 1-O-(alk-1-enyl)-sn-glycero-3-phosphoethanolamine + H2O → a 1-alk-1-enyl-sn-glycerol + O-phosphoethanolamine + H+ in the cytosol. RXN-17738, encoded by C_linearis_contig26_6542_1.
Subsystem: plasmalogen degradation

- glyphosate + dioxygen + H2O → (aminomethyl)phosphonate + glyoxylate + hydrogen peroxide in the cytosol. RXN-17951, encoded by C_linearis_contig53_12183_1.
Subsystem: glyphosate degradation II

- ATP + 3-methylbutanoate + coenzyme A → diphosphate + AMP + 3-methylbutanoyl-CoA in the cytosol. RXN-18446, encoded by C_linearis_contig63_13666_1.
Subsystem: lupulone and humulone biosynthesis

- ATP + isobutanoate + coenzyme A → diphosphate + AMP + isobutanoyl-CoA in the cytosol. RXN-18447, encoded by C_linearis_contig63_13666_1.
Subsystem: colupulone and cohumulone biosynthesis

- ATP + 2-methylbutanoate + coenzyme A → diphosphate + AMP + (2S)-2-methylbutanoyl-CoA in the cytosol. RXN-18448, encoded by C_linearis_contig63_13666_1.
Subsystem: adlupulone and adhumulone biosynthesis

- a ubiquinol [cytosol] + 2 an oxidized [NapC protein] [extracellular] → a ubiquinone [cytosol] + 2 H+ [extracellular] + 2 a reduced [NapC protein] [extracellular]. ubiquinol-cytochrome-c reductase, encoded by (C_linearis_contig17_4020_1) or (C_linearis_contig37_9361_1) or (C_linearis_contig17_4020_1 and C_linearis_contig17_4019_1) or (C_linearis_contig38_9552_1) or (C_linearis_contig65_13769_1) or (C_linearis_contig65_13825_1) or (C_linearis_contig21_5343_1) or (C_linearis_contig181_4387_1) or (C_linearis_contig17_4019_1) or (C_linearis_contig203_5271_1).
- a ubiquinone + sn-glycerol 3-phosphate → a ubiquinol + glycerone phosphate in the cytosol. sn-glycerol 3-phosphate:ubiquinone oxidoreductase, encoded by (C_linearis_contig2_4745_1) or (C_linearis_contig23_5810_1) or (C_linearis_contig2_4754_1 and C_linearis_contig2_4755_1) or (C_linearis_contig30_8113_1).
Subsystem: nitrate reduction X (dissimilatory, periplasmic)

- D-erythronate + NAD+ → 2-dehydro-D-erythronate + NADH + H+ in the cytosol. RXN-18591, encoded by predicted_C_okamuranus_12459_vs_C-linearis_contig29.
Subsystem: D-erythronate degradation II

- a menaquinol [cytosol] + 2 an oxidized [NrfB protein] [extracellular] → a menaquinone [cytosol] + 2 a reduced [NrfB protein] [extracellular] + 2 H+ [extracellular]. ubiquinol-cytochrome-c reductase, encoded by (C_linearis_contig65_13825_1) or (C_linearis_contig17_4020_1) or (C_linearis_contig38_9552_1) or (C_linearis_contig37_9361_1) or (C_linearis_contig65_13769_1) or (C_linearis_contig17_4020_1 and C_linearis_contig17_4019_1) or (C_linearis_contig21_5343_1) or (C_linearis_contig181_4387_1) or (C_linearis_contig17_4019_1) or (C_linearis_contig203_5271_1).
Subsystem: formate to nitrite electron transfer

- a thiocarboxylated [SAMP] C-terminal glycine + a uridine34 in tRNA + ATP + H2O → a [SAMP] C-terminal glycine + a 2-thiouridine34 in tRNA + AMP + diphosphate + 2 H+ in the cytosol. RXN-18693, encoded by (C_linearis_contig61_13365_1) or (C_linearis_contig14_2856_1).
- cyclic pyranopterin phosphate + 2 a thiocarboxylated [SAMP] C-terminal glycine + H2O → 2 a [SAMP] C-terminal glycine + molybdopterin + 4 H+ in the cytosol. RXN-18694, encoded by (C_linearis_contig84_16116_1) or (C_linearis_contig109_1136_1).
Subsystem: protein SAMPylation and SAMP-mediated thiolation

- an [E2 NEDD8-conjugating enzyme]-S-[NEDD8-protein]-yl-L-cysteine + a [cullin]-L-lysine → an [E2 NEDD8-conjugating enzyme]-L-cysteine + a [cullin]-N6-[NEDD8-protein]-yl-L-lysine + H+ in the cytosol. RXN-18740, encoded by (C_linearis_contig59_12927_1) or (C_linearis_contig18_4184_1).
- an [E1 NEDD8-activating enzyme]-L-cysteine + a [NEDD8] C-terminal glycine + ATP → an [E1 NEDD8-activating enzyme]-S-[NEDD8 protein]-yl-L-cysteine + AMP + diphosphate in the cytosol. NEDD8 activating enzyme, encoded by (C_linearis_contig15_3203_1) or (C_linearis_contig79_15423_1).
Subsystem: protein NEDDylation

- 2 hydroquinone + dioxygen → 2 1,4-benzoquinone + 2 H2O in the cytosol. Hydroquinone:oxygen oxidoreductase, encoded by (C_linearis_contig44_10874_1) or (C_linearis_contig65_13845_1).
Subsystem: firefly bioluminescence

- Ni2+ + pyridin-1-ium-3,5-bisthiocarboxylate mononucleotide → pyridin-1-ium-3-thioamide-5-thiocarboxylate mononucleotide Ni pincer complex + 2 H+ in the cytosol. RXN-19051, encoded by C_linearis_contig3_7712_1.
Subsystem: nickel cofactor biosynthesis

- 3,4-didehydrorhodopin → myxocoxanthin in the cytosol. RXN-19178, encoded by C_linearis_contig29_7461_1.
Subsystem: flexixanthin biosynthesis

- 2 cob(II)alamin-[corrinoid adenosyltranferase] + a [reduced flavoprotein] → 2 H+ + 2 cob(I)alamin-[corrinoid adenosyltranferase] + an [oxidized flavoprotein] in the cytosol. RXN-19334, no gene assigned.
- 2 cob(I)alamin + an [oxidized flavoprotein] + 2 H+ → 2 cob(II)alamin + a [reduced flavoprotein] in the cytosol. RXN-19341, no gene assigned.
Subsystem: adenosylcobalamin salvage from cobalamin

- a [reduced flavoprotein] + 2 [corrinoid adenosyltranferase]-cob(II)inamide → an [oxidized flavoprotein] + 2 H+ + 2 [corrinoid adenosyltranferase]-cob(I)inamide in the cytosol. RXN-19338, no gene assigned.
Subsystem: adenosylcobinamide-GDP salvage from cobinamide I

- a [reduced flavoprotein] + 2 [corrinoid adenosyltranferase]-cob(II)inamide → an [oxidized flavoprotein] + 2 H+ + 2 [corrinoid adenosyltranferase]-cob(I)inamide in the cytosol. RXN-19338, no gene assigned.
Subsystem: adenosylcobinamideGDP salvage from cobinamide II

- a 1-acyl,2-oleoyl-sn-glycerol + CDP-choline → a 1-acyl-2-oleoyl-sn-glycero-3-phosphocholine + CMP + H+ in the cytosol. diacylglycerol cholinephosphotransferase, encoded by (C_linearis_contig8_15514_1) or (C_linearis_contig91_16841_1) or (C_linearis_contig91_16841_1 and C_linearis_contig8_15514_1) or (C_linearis_contig43_10618_1) or (C_linearis_contig20_5107_1).
Subsystem: ricinoleate biosynthesis

- an apo-[aryl-carrier protein] + coenzyme A → adenosine 3',5'-bisphosphate + a holo-[aryl-carrier protein] + H+ in the cytosol. holo-[acyl-carrier-protein] synthase, encoded by (C_linearis_contig76_15249_1) or (C_linearis_contig99_17194_1) or (C_linearis_contig76_15248_1).
Subsystem: petrobactin biosynthesis

- S-(6-hydroxy-4-methylhexan-4-yl)-L-cysteine + H2O → 3-methyl-3-sulfanylhexan-1-ol + pyruvate + ammonium in the cytosol. RXN-19544, encoded by (C_linearis_contig58_12758_1) or (C_linearis_contig57_12705_1) or (C_linearis_contig54_12460_1) or (C_linearis_contig3_7646_1) or (C_linearis_contig13_2203_1).
Subsystem: S-(6-hydroxy-4-methylhexan-4-yl)-L-cysteinylglycine degradation

- L-glutamate + (S)-2-aminobutanoate + ATP → γ-L-glutamyl-(S)-2-aminobutanoate + ADP + phosphate + H+ in the cytosol. RXN-20400, encoded by (C_linearis_contig50_11866_1 and C_linearis_contig91_16821_1) or (C_linearis_contig50_11866_1) or (C_linearis_contig91_16821_1).
- glycine + γ-L-glutamyl-(S)-2-aminobutanoate + ATP → ADP + phosphate + H+ + ophthalmate in the cytosol. RXN-20401, encoded by (C_linearis_contig17_3900_1) or (C_linearis_contig30_8105_1).
Subsystem: ophthalmate biosynthesis

- malonyl-CoA + a holo [BryU acyl-carrier protein] → coenzyme A + a malonyl-[BryU acyl-carrier protein] in the cytosol. RXN-20481, encoded by (C_linearis_contig30_8119_1) or (C_linearis_contig89_16416_1).
- malonyl-CoA + a holo [BryP acyl-carrier protein] → coenzyme A + a malonyl-[BryP acyl-carrier protein] in the cytosol. RXN-20482, encoded by (C_linearis_contig30_8119_1) or (C_linearis_contig89_16416_1).
Subsystem: bryostatin biosynthesis

- malonyl-CoA + a holo [PedD acyl-carrier protein] → coenzyme A + a malonyl-[PedD acyl-carrier protein] in the cytosol. RXN-20490, encoded by (C_linearis_contig30_8119_1) or (C_linearis_contig89_16416_1).
- malonyl-CoA + a holo [PedN acyl-carrier protein] → coenzyme A + a malonyl[PedN acyl-carrier protein] in the cytosol. RXN-20498, encoded by (C_linearis_contig30_8119_1) or (C_linearis_contig89_16416_1).
Subsystem: pederin biosynthesis

- a (2'R)-2'-hydroxy-phytoceramide + H2O → a phytosphingosine + a (2R)-2-hydroxy even numbered straight chain 2,3,4-saturated fatty acid in the cytosol. RXN-20504, encoded by C_linearis_contig61_13420_1.
Subsystem: ceramide degradation by alpha-oxidation

- anandamide + dioxygen → (15S)-hydroperoxyanandamide in the cytosol. RXN-20575, encoded by (C_linearis_contig16_3789_1 and C_linearis_contig52_12106_1) or (C_linearis_contig57_12682_1).
Subsystem: anandamide lipoxygenation

- lipid A disaccharide (P. putida) + ATP → lipid IVA (P. putida) + ADP + H+ in the cytosol. RXN-20784, encoded by C_linearis_contig1_159_1.
Subsystem: lipid IVA biosynthesis (P. putida)

- keto-D-fructose + L-lysine → N6-(D-glucosyl)-L-lysine + H2O in the cytosol. RXN-20900, no gene assigned.
Subsystem: fructosyllysine and glucosyllysine metabolism

- arsenous acid + 3 glutathione → arsenic triglutathione + 3 H2O in the cytosol. RXN-21019, no gene assigned.
Subsystem: arsenite methylation (bacterial)

- phytyl diphosphate + H+ + chlorophyllide a2 ⇌ chlorophyll a2 + diphosphate in the cytosol. RXN-21286, encoded by C_linearis_contig8_15487_1.
Subsystem: chlorophyll a2 biosynthesis

- chlorophyllide b2 + phytyl diphosphate + 2 H+ → chlorophyll b2 + diphosphate in the cytosol. RXN-21291, encoded by (C_linearis_contig8_15487_1) or (C_linearis_contig13_2206_1).
Subsystem: chlorophyll b2 biosynthesis

- dehydroascorbate + H2O → 2,3-didehydro-L-gulonate in the cytosol. L-Dehydroascorbate lactonohydrolase, no gene assigned.
Subsystem: L-ascorbate degradation V

- L-cysteine + a [bis(guanylyl molybdopterin) cofactor chaperone]-L-cysteine → L-alanine + a [bis(guanylyl molybdopterin) cofactor chaperone]-S-sulfanyl-L-cysteine in the cytosol. IscS, encoded by (C_linearis_contig22_5716_1) or (C_linearis_contig83_16064_1) or (C_linearis_contig18_4245_1) or (C_linearis_contig27_6932_1) or (C_linearis_contig22_5737_1).
Subsystem: bis(guanylyl molybdopterin) cofactor sulfurylation

- valproyl-CoA + an oxidized electron-transfer flavoprotein + H+ → (2E)-2-propylpent-2-enoyl-CoA + a reduced electron-transfer flavoprotein in the cytosol. RXN-21765, encoded by C_linearis_contig5_11623_1.
Subsystem: valproate beta-oxidation

- an O-(long-chain-acyl)-L-carnitine + coenzyme A → a long-chain fatty acyl-CoA + L-carnitine in the cytosol. RXN-21778, encoded by (C_linearis_contig104_922_1) or (C_linearis_contig24_6254_1) or (C_linearis_contig51_11976_1).
- a long-chain fatty acyl-CoA + L-carnitine → an O-(long-chain-acyl)-L-carnitine + coenzyme A in the cytosol. RXN-9918, encoded by (C_linearis_contig24_6254_1) or (C_linearis_contig104_922_1) or (C_linearis_contig51_11976_1).
Subsystem: mitochondrial L-carnitine shuttle

- UDP-α-D-galactose + α-D-GalNAc-(1→3)-α-D-GlcNAc-PP-Und → UDP + β-D-Gal-(1→3)-α-D-GalNAc-(1→3)-α-D-GlcNAc-PP-Und + H+ in the cytosol. RXN-21887, encoded by (C_linearis_contig30_8073_1 and C_linearis_contig29_7465_1 and C_linearis_contig30_8086_1 and C_linearis_contig30_8085_1 and C_linearis_contig8_15622_1) or (C_linearis_contig45_10904_1) or (C_linearis_contig8_15622_1) or (C_linearis_contig30_8086_1) or (C_linearis_contig11_1311_1) or (C_linearis_contig30_8085_1) or (C_linearis_contig29_7465_1 and C_linearis_contig30_8086_1 and C_linearis_contig30_8085_1 and C_linearis_contig30_8073_1).
Subsystem: Salmonella enterica serotype O:13 O antigen biosynthesis

- lipid A disaccharide (P. gingivalis) + ATP → lipid IVA (P. gingivalis) + ADP + H+ in the cytosol. RXN-22238, encoded by C_linearis_contig1_159_1.
Subsystem: lipid IVA biosynthesis (P. gingivalis)

- a lipid A disaccharide + ATP → a lipid IVA + ADP + H+ in the cytosol. RXN-22485, encoded by C_linearis_contig1_159_1.
Subsystem: lipid IVA biosynthesis (generic)

- 2-amino-2'-deoxy-N6-[(2S)-succino]adenylate → dZMP + fumarate in the cytosol. RXN-22497, encoded by (C_linearis_contig3_7521_1) or (C_linearis_contig57_12675_1) or (C_linearis_contig3_7519_1) or (C_linearis_contig3_7520_1).
- ATP + dZMP → dZDP + ADP in the cytosol. RXN-22498, encoded by (C_linearis_contig23_5920_1) or (C_linearis_contig42_10536_1) or (C_linearis_contig74_15044_1).
Subsystem: dZTP biosynthesis

- L-cysteine + fumarate → S-(2-succinyl)-L-cysteine in the cytosol. RXN-22606, no gene assigned.
Subsystem: S-(2-succinyl)-L-cysteine degradation

- crotonate + a soluble [acyl-carrier protein] + ATP → a crotonyl-[acp] + AMP + diphosphate in the cytosol. medium-chain fatty acid-CoA ligase, encoded by C_linearis_contig76_15221_1.
- (3R)-3-isocyanylbutanoate + a soluble [acyl-carrier protein] + ATP → a (3R)-3-isocyanylbutanoyl-[acp] + AMP + diphosphate in the cytosol. medium-chain fatty acid-CoA ligase, encoded by C_linearis_contig76_15221_1.
Subsystem: (3R)-N-[(2S)-1-hydroxy-6-[(3R)-3-isocyanobutanamido]hexan-2-yl]-3-isocyanobutanamide biosynthesis

- L-cysteine + a [TusA]-L-cysteine → L-alanine + a [TusA sulfur-carrier protein]-S-sulfanyl-L-cysteine in the cytosol. RXN-22700, encoded by (C_linearis_contig22_5737_1) or (C_linearis_contig22_5716_1) or (C_linearis_contig83_16064_1) or (C_linearis_contig18_4245_1) or (C_linearis_contig27_6932_1).
- a uridine34 in tRNA + a [tRNA-uridine 2-sulfurtransferase]-S-sulfanyl-L-cysteine + ATP + a reduced two electron carrier → a 2-thiouridine34 in tRNA + a [tRNA-uridine 2-sulfurtransferase]-L-cysteine + AMP + diphosphate + an oxidized electron carrier + H+ in the cytosol. RXN0-2023, encoded by (C_linearis_contig61_13365_1) or (C_linearis_contig14_2856_1).
Subsystem: tRNA-uridine 2-thiolation and selenation (bacteria)

- 2-hydroxy-4-oxobutane-1,2,4-tricarboxylate ⇌ pyruvate + oxaloacetate in the cytosol. 4-Hydroxy-4-carboxymethyl-2-oxoglutarate pyruvate-lyase, encoded by C_linearis_contig38_9452_1.
Subsystem: methylgallate degradation

- 2-hydroxy-4-oxobutane-1,2,4-tricarboxylate ⇌ pyruvate + oxaloacetate in the cytosol. 4-Hydroxy-4-carboxymethyl-2-oxoglutarate pyruvate-lyase, encoded by C_linearis_contig38_9452_1.
Subsystem: gallate degradation II

- 2-hydroxy-4-oxobutane-1,2,4-tricarboxylate ⇌ pyruvate + oxaloacetate in the cytosol. 4-Hydroxy-4-carboxymethyl-2-oxoglutarate pyruvate-lyase, encoded by C_linearis_contig38_9452_1.
Subsystem: gallate degradation I

- 3-oxopropanoate + coenzyme A + NAD+ → acetyl-CoA + CO2 + NADH in the cytosol. 3-Oxopropanoate:NAD+ oxidoreductase (decarboxylating,, encoded by (C_linearis_contig73_14931_1) or (C_linearis_contig22_5572_1) or (C_linearis_contig59_12844_1) or (C_linearis_contig35_8947_1 and C_linearis_contig12_2008_1 and C_linearis_contig8_15585_1 and C_linearis_contig58_12805_1).
Subsystem: beta-alanine degradation I

- 3-oxopropanoate + coenzyme A + NAD+ → acetyl-CoA + CO2 + NADH in the cytosol. 3-Oxopropanoate:NAD+ oxidoreductase (decarboxylating,, encoded by (C_linearis_contig73_14931_1) or (C_linearis_contig22_5572_1) or (C_linearis_contig59_12844_1) or (C_linearis_contig35_8947_1 and C_linearis_contig12_2008_1 and C_linearis_contig8_15585_1 and C_linearis_contig58_12805_1).
Subsystem: beta-alanine degradation II

- 3-oxopropanoate + coenzyme A + NAD+ → acetyl-CoA + CO2 + NADH in the cytosol. 3-Oxopropanoate:NAD+ oxidoreductase (decarboxylating,, encoded by (C_linearis_contig73_14931_1) or (C_linearis_contig22_5572_1) or (C_linearis_contig59_12844_1) or (C_linearis_contig35_8947_1 and C_linearis_contig12_2008_1 and C_linearis_contig8_15585_1 and C_linearis_contig58_12805_1).
- 3-hydroxypropanoyl-CoA + H2O → H+ + 3-hydroxypropanoate + coenzyme A in the cytosol. rxn02261, encoded by (C_linearis_contig158_3512_1) or (C_linearis_contig21_5445_1).
Subsystem: propanoyl-CoA degradation II

- isoliquiritigenin → (2S)-liquiritigenin in the cytosol. flavanone lyase (decyclizing), encoded by (C_linearis_contig91_16848_1) or (C_linearis_contig8_15675_1) or (C_linearis_contig49_11434_1).
Subsystem: echinatin biosynthesis

- isoliquiritigenin → (2S)-liquiritigenin in the cytosol. flavanone lyase (decyclizing), encoded by (C_linearis_contig91_16848_1) or (C_linearis_contig8_15675_1) or (C_linearis_contig49_11434_1).
Subsystem: isoflavonoid biosynthesis I

- L-canavanine + H2O → H+ + L-canaline + urea in the cytosol. RXN-34, encoded by (C_linearis_contig23_5927_1) or (C_linearis_contig7_14476_1).
Subsystem: canavanine degradation

- pyruvate + hydroxylamine → pyruvic oxime + H2O in the cytosol. RXN-3482, no gene assigned.
Subsystem: ammonia oxidation III

- a tetrahydrofolate + H2O → L-glutamate + 5,6,7,8-tetrahydrofolate in the cytosol. Folatepolyglutamate(n), encoded by C_linearis_contig100_691_1.
Subsystem: glutamate removal from folates

- a long-chain fatty alcohol + dioxygen → a long-chain fatty aldehyde + hydrogen peroxide in the cytosol. RXN-4444, encoded by (C_linearis_contig128_2164_1) or (C_linearis_contig44_10771_1) or (C_linearis_contig71_14843_1).
Subsystem: alkane oxidation

- chlorophyllide a2 + NADPH + H+ → chlorophyllide a + NADP+ in the cytosol. chlorophyllide-a:NADP+ oxidoreductase, encoded by C_linearis_contig40_10238_1.
Subsystem: bacteriochlorophyll c biosynthesis

- chlorophyllide a2 + NADPH + H+ → chlorophyllide a + NADP+ in the cytosol. chlorophyllide-a:NADP+ oxidoreductase, encoded by C_linearis_contig40_10238_1.
Subsystem: bacteriochlorophyll d biosynthesis

- chlorophyllide a2 + NADPH + H+ → chlorophyllide a + NADP+ in the cytosol. chlorophyllide-a:NADP+ oxidoreductase, encoded by C_linearis_contig40_10238_1.
Subsystem: bacteriochlorophyll e biosynthesis

- chlorophyllide a2 + NADPH + H+ → chlorophyllide a + NADP+ in the cytosol. chlorophyllide-a:NADP+ oxidoreductase, encoded by C_linearis_contig40_10238_1.
- chlorophyllide a + phytyl diphosphate + H+ ⇌ chlorophyll a + diphosphate in the cytosol. chlorophyllide-a:phytyl-diphosphate phytyltransferase, encoded by C_linearis_contig8_15487_1.
Subsystem: chlorophyll a biosynthesis I

- chlorophyllide a2 + NADPH + H+ → chlorophyllide a + NADP+ in the cytosol. chlorophyllide-a:NADP+ oxidoreductase, encoded by C_linearis_contig40_10238_1.
- H+ + chlorophyllide a + geranylgeranyl diphosphate → geranylgeranyl chlorophyll a + diphosphate in the cytosol. RXN-7663, encoded by (C_linearis_contig8_15487_1) or (C_linearis_contig13_2206_1).
Subsystem: chlorophyll a biosynthesis II

- chlorophyllide a2 + NADPH + H+ → chlorophyllide a + NADP+ in the cytosol. chlorophyllide-a:NADP+ oxidoreductase, encoded by C_linearis_contig40_10238_1.
- bacteriochlorophyllide a + geranylgeranyl diphosphate + H+ → geranylgeranyl bacteriochlorophyllide a + diphosphate in the cytosol. RXN-8788, encoded by C_linearis_contig8_15487_1.
Subsystem: bacteriochlorophyll a biosynthesis

- a 1,2-diacyl-sn-glycerol + CDP-choline ⇌ a phosphatidylcholine + CMP + H+ in the cytosol. diacylglycerol cholinephosphotransferase, encoded by (C_linearis_contig91_16841_1) or (C_linearis_contig8_15514_1) or (C_linearis_contig20_5107_1) or (C_linearis_contig43_10618_1) or (C_linearis_contig91_16841_1 and C_linearis_contig8_15514_1).
Subsystem: phosphatidylcholine resynthesis via glycerophosphocholine

- a 1,2-diacyl-sn-glycerol + CDP-choline ⇌ a phosphatidylcholine + CMP + H+ in the cytosol. diacylglycerol cholinephosphotransferase, encoded by (C_linearis_contig91_16841_1) or (C_linearis_contig8_15514_1) or (C_linearis_contig20_5107_1) or (C_linearis_contig43_10618_1) or (C_linearis_contig91_16841_1 and C_linearis_contig8_15514_1).
Subsystem: diacylglycerol biosynthesis (PUFA enrichment in oilseed)

- β-nicotinamide D-ribonucleotide + H2O → phosphate + 1-(β-D ribofuranosyl)nicotinamide in the cytosol. Nicotinamide ribonucleotide phosphohydrolase, encoded by (C_linearis_contig15_3262_1) or (C_linearis_contig7_14396_1) or (C_linearis_contig11_1213_1) or (C_linearis_contig19_4578_1) or (C_linearis_contig86_16228_1) or (C_linearis_contig103_855_1) or (C_linearis_contig13_2396_1) or (C_linearis_contig12_1936_1) or (C_linearis_contig100_686_1).
Subsystem: NAD salvage pathway III (to nicotinamide riboside)

- spermine + dioxygen + H2O → spermidine + 3-aminopropanal + hydrogen peroxide in the cytosol. poylamine oxidase, encoded by (C_linearis_contig30_8067_1) or (C_linearis_contig74_15008_1).
- 3-aminopropanal + NAD(P)+ + H2O → β-alanine + NAD(P)H + 2 H+ in the cytosol. beta-Aminopropion aldehyde:NAD+ oxidoreductase, encoded by C_linearis_contig52_12093_1.
Subsystem: beta-alanine biosynthesis IV

- 3-aminopropanal + NAD(P)+ + H2O → β-alanine + NAD(P)H + 2 H+ in the cytosol. beta-Aminopropion aldehyde:NAD+ oxidoreductase, encoded by C_linearis_contig52_12093_1.
Subsystem: beta-alanine biosynthesis I

- 3-hydroxypropanoyl-CoA + H2O → H+ + 3-hydroxypropanoate + coenzyme A in the cytosol. rxn02261, encoded by (C_linearis_contig158_3512_1) or (C_linearis_contig21_5445_1).
- 3-oxopropanoate + coenzyme A + NAD(P)+ → acetyl-CoA + CO2 + NAD(P)H in the cytosol. 3-Oxopropanoate:NAD+ oxidoreductase (decarboxylating,, encoded by (C_linearis_contig73_14931_1) or (C_linearis_contig22_5572_1) or (C_linearis_contig59_12844_1) or (C_linearis_contig35_8947_1 and C_linearis_contig12_2008_1 and C_linearis_contig8_15585_1 and C_linearis_contig58_12805_1).
Subsystem: acrylate degradation

- 4-aminobutanal ⇌ 1-pyrroline + H2O in the cytosol. rxn05118, no gene assigned.
Subsystem: putrescine degradation IV

- 2-oxosuccinamate + H2O → oxaloacetate + ammonium in the cytosol. 2-Oxosuccinamate amidohydrolase, encoded by (C_linearis_contig97_17105_1) or (C_linearis_contig83_16047_1) or (C_linearis_contig76_15179_1) or (C_linearis_contig116_1671_1).
Subsystem: L-asparagine degradation II

- benzoyl-CoA + benzyl alcohol → benzylbenzoate + coenzyme A in the cytosol. benzoyl-CoA:benzyl alcohol O-benzoyltransferase, encoded by C_linearis_contig42_10462_1.
Subsystem: salicortin biosynthesis

- benzoyl-CoA + benzyl alcohol → benzylbenzoate + coenzyme A in the cytosol. benzoyl-CoA:benzyl alcohol O-benzoyltransferase, encoded by C_linearis_contig42_10462_1.
Subsystem: volatile benzenoid biosynthesis I (ester formation)